A KEGG organism pathway
Organism: Streptomyces ferrugineus (Prokaryotes > Bacteria > Actinomycetota > Streptomyces)
Derived from the reference map by orthology, which does not show that the pathway is active here.

## Reaction sequence 1 (genes listed for only part of it)
1) GTP => Formamidopyrimidine nucleoside triphosphate. GTP + H2O <=> Formamidopyrimidine nucleoside triphosphate (R00428, EC 3.5.4.16). Catalysed by GTP cyclohydrolase IA: folE (IM697_42175).
2) Formamidopyrimidine nucleoside triphosphate => 2,5-Diaminopyrimidine nucleoside triphosphate. Formamidopyrimidine nucleoside triphosphate + H2O <=> 2,5-Diaminopyrimidine nucleoside triphosphate + Formate (R05046, EC 3.5.4.16). Catalysed by GTP cyclohydrolase IA: folE.
3) 2,5-Diaminopyrimidine nucleoside triphosphate <=> 2,5-Diamino-6-(5'-triphosphoryl-3',4'-trihydroxy-2'-oxopentyl)-amino-4-oxopyrimidine (R05048, EC 3.5.4.16). Catalysed by GTP cyclohydrolase IA: folE.
4) 2,5-Diamino-6-(5'-triphosphoryl-3',4'-trihydroxy-2'-oxopentyl)-amino-4-oxopyrimidine => 7,8-Dihydroneopterin 3'-triphosphate. 7,8-Dihydroneopterin 3'-triphosphate + H2O <=> 2,5-Diamino-6-(5'-triphosphoryl-3',4'-trihydroxy-2'-oxopentyl)-amino-4-oxopyrimidine (R04639, EC 3.5.4.16). Catalysed by GTP cyclohydrolase IA: folE.
5) 7,8-Dihydroneopterin 3'-triphosphate => Dihydroneopterin phosphate. Reaction R04638. No gene is listed for this step.
6) Dihydroneopterin phosphate => 7,8-Dihydroneopterin. Reaction R04621. No gene is listed for this step.
- Alternative to steps 5-6: 7,8-Dihydroneopterin 3'-triphosphate => 7,8-Dihydroneopterin. 7,8-Dihydroneopterin 3'-triphosphate + 3 H2O <=> 7,8-Dihydroneopterin + 3 Orthophosphate (R04620, EC 3.1.3.1). Catalysed by alkaline phosphatase D: IM697_08230, IM697_10405, IM697_11560, IM697_16560.
7) 7,8-Dihydroneopterin => 6-(Hydroxymethyl)-7,8-dihydropterin. 7,8-Dihydroneopterin <=> Glycolaldehyde + 6-(Hydroxymethyl)-7,8-dihydropterin (R03504, EC 4.1.2.25). Catalysed by 7,8-dihydroneopterin aldolase/epimerase/oxygenase: folB (IM697_42160).
8) 6-(Hydroxymethyl)-7,8-dihydropterin => 6-Hydroxymethyl-7,8-dihydropterin diphosphate. ATP + 6-(Hydroxymethyl)-7,8-dihydropterin <=> AMP + 6-Hydroxymethyl-7,8-dihydropterin diphosphate (R03503, EC 2.7.6.3). Catalysed by 2-amino-4-hydroxy-6-hydroxymethyldihydropteridine diphosphokinase: folK (IM697_42165).
9) From the product of step 7: 6-(Hydroxymethyl)-7,8-dihydropterin => Dihydropteroate. 6-(Hydroxymethyl)-7,8-dihydropterin + 4-Aminobenzoate <=> Dihydropteroate + H2O (R03066, EC 2.5.1.15). Catalysed by dihydropteroate synthase: folP (IM697_38160), folP (IM697_42150).
10) From the product of step 8: 6-Hydroxymethyl-7,8-dihydropterin diphosphate => Dihydropteroate. 6-Hydroxymethyl-7,8-dihydropterin diphosphate + 4-Aminobenzoate <=> Diphosphate + Dihydropteroate (R03067, EC 2.5.1.15). Catalysed by dihydropteroate synthase: folP.
11) Dihydropteroate => Dihydrofolate. ATP + Dihydropteroate + L-Glutamate <=> ADP + Orthophosphate + Dihydrofolate (R02237, EC 6.3.2.12, 6.3.2.17). Catalysed by dihydrofolate synthase / folylpolyglutamate synthase: IM697_08105.
12) Dihydrofolate <=> Tetrahydrofolate. Reaction R00936 or R00939. No gene is listed for this step.

## Reaction sequence 2 (genes listed for only part of it)
1) GTP => (8S)-3',8-Cyclo-7,8-dihydroguanosine 5'-triphosphate. GTP + S-Adenosyl-L-methionine + Reduced acceptor <=> (8S)-3',8-Cyclo-7,8-dihydroguanosine 5'-triphosphate + 5'-Deoxyadenosine + L-Methionine + Acceptor (R09394, EC 4.1.99.22). Catalysed by GTP 3',8-cyclase: moaA (IM697_13225), moaA (IM697_44020).
2) (8S)-3',8-Cyclo-7,8-dihydroguanosine 5'-triphosphate => Precursor Z. (8S)-3',8-Cyclo-7,8-dihydroguanosine 5'-triphosphate + H2O <=> Precursor Z + Diphosphate (R11372, EC 4.6.1.17). Catalysed by cyclic pyranopterin monophosphate synthase: moaC (IM697_05000).
3) Precursor Z => Molybdopterin. Precursor Z + 2 Thiocarboxy-[sulfur-carrier protein] <=> Molybdopterin + 2 Sulfur-carrier protein (R09395, EC 2.8.1.12). Catalysed by molybdopterin synthase catalytic subunit: IM697_37855, IM697_44025.
4) Molybdopterin => Adenylated molybdopterin. Reaction R09726. No gene is listed for this step.
5) Adenylated molybdopterin => Molybdoenzyme molybdenum cofactor. Adenylated molybdopterin + Molybdate <=> Molybdoenzyme molybdenum cofactor + AMP + H2O (R09735, EC 2.10.1.1). Catalysed by molybdopterin molybdotransferase: IM697_00825, IM697_04995.

## Further reactions
- GTP => 2,5-Diamino-6-(5-phospho-D-ribosylamino)pyrimidin-4(3H)-one. GTP + 4 H2O <=> Formate + 2,5-Diamino-6-(5-phospho-D-ribosylamino)pyrimidin-4(3H)-one + 2 Orthophosphate (R00425, EC 3.5.4.25). Catalysed by GTP cyclohydrolase II: IM697_02525, ribA (IM697_29440), IM697_34220; 3,4-dihydroxy 2-butanone 4-phosphate synthase / GTP cyclohydrolase II: IM697_15530.
- 7,8-Dihydroneopterin => 7,8-Dihydroxanthopterin. 7,8-Dihydroneopterin + Oxygen <=> 7,8-Dihydroxanthopterin + Formate + Glycolaldehyde (R11037, EC 1.13.11.81). Catalysed by 7,8-dihydroneopterin aldolase/epimerase/oxygenase: folB.
- 7,8-Dihydroneopterin <=> 7,8-Dihydromonapterin (R11073, EC 5.1.99.8). Catalysed by 7,8-dihydroneopterin aldolase/epimerase/oxygenase: folB.
- Tetrahydrofolate <=> THF-L-glutamate. ATP + Tetrahydrofolate + L-Glutamate <=> ADP + Orthophosphate + THF-L-glutamate (R00942, EC 6.3.2.17). Catalysed by dihydrofolate synthase / folylpolyglutamate synthase: IM697_08105.
- Tetrahydrobiopterin => 4a-Hydroxytetrahydrobiopterin. L-Phenylalanine + Tetrahydrobiopterin + Oxygen <=> L-Tyrosine + 4a-Hydroxytetrahydrobiopterin (R07211, EC 1.14.16.1). Catalysed by phenylalanine-4-hydroxylase: IM697_42465.
- 4a-Hydroxytetrahydrobiopterin => Dihydrobiopterin. 4a-Hydroxytetrahydrobiopterin <=> Dihydrobiopterin + H2O (R04734, EC 4.2.1.96). Catalysed by 4a-hydroxytetrahydrobiopterin dehydratase: IM697_29885.
- Chorismate => 4-Amino-4-deoxychorismate. Chorismate + L-Glutamine <=> 4-Amino-4-deoxychorismate + L-Glutamate (R01716, EC 2.6.1.85). Catalysed by para-aminobenzoate synthetase component II: IM697_01005; para-aminobenzoate synthetase component I: IM697_14910; para-aminobenzoate synthetase: pabB (IM697_39750).
- THF-polyglutamate <=> THF-polyglutamate. ATP + THF-polyglutamate(n) + L-Glutamate <=> ADP + Orthophosphate + THF-polyglutamate(n+1) (R04241, EC 6.3.2.17). Catalysed by dihydrofolate synthase / folylpolyglutamate synthase: IM697_08105.

## Compounds on the reference map, across all species
GTP; Tetrahydrofolate; 5-Phospho-alpha-D-ribose 1-diphosphate; 4-Hydroxybenzoate; Chorismate; Glycolaldehyde; Dihydrobiopterin; Tetrahydrobiopterin; Dihydrofolate; Folate; 4-Aminobenzoate; Sepiapterin; Dihydropteroate; 5,6,7,8-Tetrahydromethanopterin; 6-(Hydroxymethyl)-7,8-dihydropterin; 2,5-Diamino-6-(5-phospho-D-ribosylamino)pyrimidin-4(3H)-one; Pyrimidodiazepine; 7,8-Dihydrobiopterin; THF-polyglutamate; 6-Pyruvoyltetrahydropterin; 6-Lactoyl-5,6,7,8-tetrahydropterin; 6-Hydroxymethyl-7,8-dihydropterin diphosphate; 7,8-Dihydroneopterin; 7,8-Dihydroneopterin 3'-triphosphate; Formamidopyrimidine nucleoside triphosphate; 2,5-Diaminopyrimidine nucleoside triphosphate; Molybdopterin; Dihydroneopterin phosphate; Neopterin; 7,8-Dihydromethanopterin; 2,5-Diamino-6-(5'-triphosphoryl-3',4'-trihydroxy-2'-oxopentyl)-amino-4-oxopyrimidine; Biopterin; THF-L-glutamate; 4-Amino-4-deoxychorismate; 4a-Hydroxytetrahydrobiopterin; 7-Cyano-7-carbaguanine; 7-Aminomethyl-7-carbaguanine; Molybdoenzyme molybdenum cofactor; Precursor Z; Tetrahydrosarcinapterin; Adenylated molybdopterin; Guanylyl molybdenum cofactor; 6-Carboxy-5,6,7,8-tetrahydropterin; 7-Carboxy-7-carbaguanine; L-threo-Tetrahydrobiopterin; 4-(beta-D-Ribofuranosyl)aniline 5'-phosphate; N-[(7,8-Dihydropterin-6-yl)methyl]-4-(beta-D-ribofuranosyl)aniline 5'-phosphate; 7,8-Dihydroneopterin 2'-phosphate; 7,8-Dihydroneopterin 2',3'-cyclic phosphate; 5,6,7,8-Tetrahydromonapterin; 7,8-Dihydromonapterin; 7,8-Dihydroxanthopterin; 7,8-Dihydromonapterin 3'-triphosphate; 4-(beta-D-Ribofuranosyl)phenol 5'-phosphate; (8S)-3',8-Cyclo-7,8-dihydroguanosine 5'-triphosphate; Cytidylyl molybdenum cofactor; Thio-molybdenum cofactor; 6-(1'-Hydroxy-2'-oxopropyl)-tetrahydropterin

This pathway is Folate biosynthesis - Streptomyces ferrugineus.
KEGG pathway sfeu00790
Class: Metabolism > Metabolism of cofactors and vitamins

## Related pathways
- Purine metabolism; Benzoate degradation; Phenylalanine, tyrosine and tryptophan biosynthesis; One carbon pool by folate; Methane metabolism
